Organism: Oryza rufipogon
Source: OrufipogonCyc enzyme list, placed on PMN pathways by enzyme name (computationally predicted pathway/genome database)

Reactions in order:
1. ent-cassa-12,15-diene + a reduced [NADPH-hemoprotein reductase] + dioxygen => ent-cassa-12,15-dien-2β-ol + an oxidized [NADPH-hemoprotein reductase] + H2O
   enzyme: ent-cassadiene hydroxylase, encoded by ORUFI02G12350, ORUFI02G22390, ORUFI04G09050, ORUFI10G11850, ORUFI06G24060, ORUFI04G24940, ORUFI07G07370, ORUFI07G21780, ORUFI02G06540, ORUFI02G06570, ORUFI02G06630
2. ent-cassa-12,15-dien-2β-ol + a reduced [NADPH-hemoprotein reductase] + dioxygen => ent-cassa-12,15-dien-2β,3β-diol + an oxidized [NADPH-hemoprotein reductase] + H2O
   enzyme: ent-cassadiene hydroxylase, encoded by ORUFI02G12350, ORUFI02G22390, ORUFI04G09050, ORUFI10G11850, ORUFI06G24060, ORUFI04G24940, ORUFI07G07370, ORUFI07G21780, ORUFI02G06540, ORUFI02G06570, ORUFI02G06630
3. ent-cassa-12,15-dien-2β,3β-diol + a reduced [NADPH-hemoprotein reductase] + dioxygen => ent-3β-hydroxycassa-12,15-dien-2-one + an oxidized [NADPH-hemoprotein reductase] + 2 H2O
   no enzyme is linked to this step in the database
4. ent-cassa-12,15-dien-2β-ol + a reduced [NADPH-hemoprotein reductase] + dioxygen => ent-cassa-12,15-dien-2-one + an oxidized [NADPH-hemoprotein reductase] + 2 H2O
   enzyme: ent-cassadiene hydroxylase, encoded by ORUFI02G12350, ORUFI02G22390, ORUFI04G09050, ORUFI10G11850, ORUFI06G24060, ORUFI04G24940, ORUFI07G07370, ORUFI07G21780, ORUFI02G06540, ORUFI02G06570, ORUFI02G06630
   follows step 1
5. ent-cassa-12,15-dien-2-one + a reduced [NADPH-hemoprotein reductase] + dioxygen => ent-3β-hydroxycassa-12,15-dien-2-one + an oxidized [NADPH-hemoprotein reductase] + H2O
   enzyme: ent-cassadiene hydroxylase, encoded by ORUFI02G12350, ORUFI02G22390, ORUFI04G09050, ORUFI10G11850, ORUFI06G24060, ORUFI04G24940, ORUFI07G07370, ORUFI07G21780, ORUFI02G06540, ORUFI02G06570, ORUFI02G06630
6. ent-3β-hydroxycassa-12,15-dien-2-one + dioxygen + a reduced [NADPH-hemoprotein reductase] => ent-cassa-12,15-diene-2β,3β-diol-11-one + H2O + an oxidized [NADPH-hemoprotein reductase] (EC 1.14.14.-)
   no enzyme is linked to this step in the database
   follows step 3
7. ent-cassa-12,15-diene + a reduced [NADPH-hemoprotein reductase] + dioxygen => ent-cassa-12,15-dien-3β-ol + an oxidized [NADPH-hemoprotein reductase] + H2O (EC 1.14.14.-)
   no enzyme is linked to this step in the database
8. ent-cassa-12,15-dien-3β-ol + 2 dioxygen + 2 reduced [NADPH-hemoprotein reductase] => ent-3β-hydroxy-cassa-12,15-diene-11-one + 3 H2O + 2 oxidized [NADPH-hemoprotein reductase] (EC 1.14.14.-)
   no enzyme is linked to this step in the database
9. ent-cassa-12,15-diene + dioxygen + a reduced [NADPH-hemoprotein reductase] => ent-11β-hydroxy-ent-cassa-12,15-diene + H2O + an oxidized [NADPH-hemoprotein reductase] (EC 1.14.14.112)
   no enzyme is linked to this step in the database
10. ent-11β-hydroxy-ent-cassa-12,15-diene => ent-3β-hydroxy-cassa-12,15-diene-11-one
   no enzyme is linked to this step in the database
11. ent-3β-hydroxy-cassa-12,15-diene-11-one + a reduced [NADPH-hemoprotein reductase] + dioxygen => ent-cassa-12,15-diene-2β,3β-diol-11-one + an oxidized [NADPH-hemoprotein reductase] + H2O (EC 1.14.14.-)
   no enzyme is linked to this step in the database
   follows step 8

Genes (11): ORUFI02G12350, ORUFI02G22390, ORUFI04G09050, ORUFI10G11850, ORUFI06G24060, ORUFI04G24940, ORUFI07G07370, ORUFI07G21780, ORUFI02G06540, ORUFI02G06570, ORUFI02G06630

Pathway name: phytocassanes biosynthesis, shared reactions

Identifier: PWY-7484
Pathway class: Diterpenoid Biosynthesis; Terpenoid Phytoalexin Biosynthesis
Linked pathways: ent-3β-hydroxy-cassa-12,15-diene-11-one -> phytocassanes C,E; ent-cassa-12,15-diene-2β,3β-diol-11-one -> phytocassanes A,B,D; ent-cassa-12,15-diene -> diterpene phytoalexins precursors biosynthesis
Expected taxonomic range: Magnoliopsida
Expected taxonomic range: Magnoliopsida
References: PMID 16956633, 20921179, 18216259, 19662496, 17634747, 15341631, 15542489, 17141283, 17480080, 19825834, 22215681, 23795884, 21985968

Summary (from the reference record of this pathway):
Phytocassanes constitute one of the diterpenoid phytoalexin subclasses found in rice (Oryza sativa) which are induced upon infection with pathogen fungi and inhibit its spore germination. There are five phytocassanes known to date, phytocassane A, phytocassane B, phytocassane C, phytocassane D and phytocassane E which only differ in the number and position of hydroxyl and keto-groups in the A-ring. The hydroxylation of C1 present in phytocassane B, phytocassane C and phytocassane E has been shown to be a key functional moiety associated with antifungal activity. Rice, which belongs to the most important food plants in the world and provides the staple food for half of the world's population has been intensively studied to elucidate and improve the existing defense system against phytopathogen attacks diminishing the crop yield of this vital human food resource [PMID 16956633]. Like all the other subclasses of phytoalexins found in rice (see momilactone A biosynthesis, oryzalexin D and E biosynthesis, oryzalexin A, B, and C biosynthesis and oryzalide A biosynthesis) phytocassanes originate from geranylgeranyl diphosphate formed via the MEP-pathway (see superpathway of geranylgeranyl diphosphate biosynthesis II (via MEP)) [PMID 17634747]. A pair of cyclyzation and rearrangements catalyzed by copalyl/labdadienyl diphosphate synthases (CPS) [PMID 15341631, 15542489] and kaurene synthase like (KSL) proteins (see diterpene phytoalexins precursors biosynthesis) [PMID 17141283] convert geranylgeranyl diphosphate to ent-cassa-12,15-diene, the precursor for the biosynthesis of all phytocassanes. Oryza sativa has become the focal plant in the emerging theme of genetic clusters [PMID 20921179] which have been reported to be common amongst microbes [PMID 18216259] but are rather rare in plants [PMID 19662496]. The formation of the rice diterpenoid phytocassanes (this pathway) originates from the biosynthetic gene cluster on chromosome 4, with another cluster for phytoalexin and allelochemical biosynthesis existing on chromosome 2 [PMID 19662496]. The phytocassanes biosynthesis, shared reactions has only been partially elucidated and the pathway may proceed via different routes which remain to be verified. Most of the enzymes characterized in rice and involved in the biosynthesis of the various diterpenoid phytoalexins have been codon optimized, N-terminally modified for bacterial expression using and introduced to an modular metabolic engineered system in E. coli [PMID 17480080]. The cytochrome P450 dependent diterpene olefin hydroxylase encoded by KOL4 (also referred to as CYP701A8) was shown to hydroxylate the C3α-position of ent-cassa-12,15-diene to form 3α-hydroxy-ent-cassadiene [PMID 22247270, 23795884]. However, the route towards the important intermediate 3β-hydroxy-12,15-cassadiene-11-one, probably the branch point towards phytocassane C and phytocassane E, may also proceed via ent-11β-hydroxycassa-12,15-diene which is formed through the C11β-hydroxylation of ent-cassa-12,15-diene catalyzed by ent-cassadiene 11α-hydroxylase [PMID 19825834] and the multifunctional cytochrome P450 dependent monooxygenase CYP76M8 which also carries out that reaction [PMID 22215681, 23795884]. Yet another route appears possible through the enzymatic action of ent-cassadiene-C2-hydroxylase which yields 2α-hydroxy-ent-cassadiene from ent-cassa-12,15-diene in vitro, hence realizing the hydroxylation at C2 which can be found in another key intermediate of phytocassane biosynthesis, i.e. 2β,3β-dihydroxy-12,15-cassadiene-11-one [PMID 21985968] but the C2 hydroxylation may also appear at a later step in the biosynthesis [PMID 16956633]. The latter enzyme also has been demonstrated in vitro to catalyze the C2-hydroxylation of 3β-hydroxy-12,15-cassadiene-11-one forming 2β,3β-dihydroxy-12,15-cassadiene-11-one [PMID 21985968] which is considered the intermediate from which the biosynthesis towards phytocassane A, phytocassane B and phytocassane D proceeds.
